folate polyglutamylation

Organism: Trifolium pratense
Source: RedcloverCyc enzyme list, placed on PMN pathways by enzyme name (computationally predicted pathway/genome database)

Identifier: PWY-2161
Pathway class: Folate Biosynthesis
Evidence in the reference record: experimental

Summary (from the reference record of this pathway):
General background: Folates act as carriers of one-carbon units in bacterial, mammalian and plant tissues and have been found central to the biosynthesis of various elemental compounds, including glycine, methionine, formylmethionine, thymidylate, pantothenate and purine nucleotides [PMID 11337394]. Polyglutamylation of folates up to seven glutamates appears to be crucial since the turnover rate of those compounds is markedly increased [PMID 9190084] and meets the high demands for folates as observed in plants [PMID 11960743]. The turnover of polyglutamylated folates is realized in various pathways (see folate polyglutamylation II) ensuring the recycling and interconversion of those at high costs produced metabolites. The broad variety of folates biosynthesized in tetrahydrofolate biosynthesis II or folate transformations II form the substrates for the polyglutamylation (this pathway) and the pathway transforming the various folate species (see folate transformations I). About the pathway: Polyglutamylation probably takes place after the reduction step of dihydrofoalate to tetrahydrofolate inclusive the subsequent conversion of related derivatives. The addition of glutamate residues to folate occurs via γ-carboxy-links that represent a specific bond which cannot be cleaved by peptidases or proteases specific for α-carboxyl-linked peptide bonds and require the catalytic specificity of gamma-glutamyl hydrolase. The serine hydroxymethyltransferase converts 5,10-methylene-THF to tetrahydrofolate and possesses also a second catalytic activity converting 5,10-methenyl-tetrahydrofolate to 5-formyl-tetrahydrofolate in the presence of glycine [PMID 2201683] [PMID 1536856]. In the next reaction(s) folylpolyglutamate synthase catalyzes the stepwise formation of polyglutamates from various folates [PMID 11752472] which range from terahydrofolate polyglutamates over N10formyl-tetrahydrofolates to 5,10-methylene-tetrahydrofolates. The intermediary step of the reversible formation of N10formyl-tetrahydrofolate from tetrahydrofolate is carried out by formate-tetrahydrofolate ligase (syn. 10-formyl-THF synthetase) which has been demonstrated to possess a monofunctional activity in plants in contrast to the trifunctional complex in other eucaryotes [PMID 1644815] [PMID 12668769].

Reactions in order:
1. a tetrahydrofolate + ATP + formate <=> an N10-formyltetrahydrofolate + ADP + phosphate (EC 6.3.4.3; FORMATETHFLIG-RXN)
   enzyme: formate:tetrahydropteroylpolyglutamate ligase, encoded by TP57577_TGAC_V2_GENE10403
2. an N10-formyltetrahydrofolate + L-glutamate + ATP => an N10-formyltetrahydrofolate + ADP + phosphate (EC 6.3.2.17; FORMYLTHFGLUSYNTH-RXN)
   enzyme: 10-formyl-tetrahydrofolylpolyglutamate synthetase, encoded by TP57577_TGAC_V2_GENE19653, TP57577_TGAC_V2_GENE10326, TP57577_TGAC_V2_GENE25838, TP57577_TGAC_V2_GENE40812, TP57577_TGAC_V2_GENE25852
3. L-serine + a tetrahydrofolate <=> glycine + a 5,10-methylenetetrahydrofolate + H2O (EC 2.1.2.1; GLYOHMETRANS-RXN)
   enzyme: 5,10-methylenetetrahydrofolate:glycine hydroxymethyltransferase, encoded by TP57577_TGAC_V2_GENE32959, TP57577_TGAC_V2_GENE20631, TP57577_TGAC_V2_GENE2077, TP57577_TGAC_V2_GENE37058, TP57577_TGAC_V2_GENE37117, TP57577_TGAC_V2_GENE25378, TP57577_TGAC_V2_GENE481, TP57577_TGAC_V2_GENE27031, TP57577_TGAC_V2_GENE11963
4. a 5,10-methylenetetrahydrofolate + L-glutamate + ATP => a 5,10-methylenetetrahydrofolate + ADP + phosphate (EC 6.3.2.17; RXN0-2921)
   no enzyme is linked to this step in the database
5. a tetrahydrofolate + L-glutamate + ATP => a tetrahydrofolate + ADP + phosphate (EC 6.3.2.17; FOLYLPOLYGLUTAMATESYNTH-RXN)
   enzyme: folylpoly-alpha-glutamate synthetase, encoded by TP57577_TGAC_V2_GENE19653, TP57577_TGAC_V2_GENE10326, TP57577_TGAC_V2_GENE25838, TP57577_TGAC_V2_GENE40812, TP57577_TGAC_V2_GENE25852

Genes (15): TP57577_TGAC_V2_GENE10403, TP57577_TGAC_V2_GENE19653, TP57577_TGAC_V2_GENE10326, TP57577_TGAC_V2_GENE25838, TP57577_TGAC_V2_GENE40812, TP57577_TGAC_V2_GENE25852, TP57577_TGAC_V2_GENE32959, TP57577_TGAC_V2_GENE20631, TP57577_TGAC_V2_GENE2077, TP57577_TGAC_V2_GENE37058, TP57577_TGAC_V2_GENE37117, TP57577_TGAC_V2_GENE25378, TP57577_TGAC_V2_GENE481, TP57577_TGAC_V2_GENE27031, TP57577_TGAC_V2_GENE11963
